Organism: Dicrurus megarhynchus. Proteins placed by automatic annotation (unreviewed entries).

Other members. Genes: Otc (DICMEG_R14055, A0A7K9ZMX7)

Pathway: urea cycle (nitrogen metabolism) in Dicrurus megarhynchus.
